Organism: Mycolicibacterium frederiksbergense. Proteins placed by automatic annotation (unreviewed entries).

Sub-pathway: NH(3) and pyruvate from L-alanine
Step 1 of 1: alanine dehydrogenase (EC 1.4.1.1). Genes: ald (EXE63_32325, A0A6H0SCG6)
  L-alanine + NAD(+) + H2O = pyruvate + NH4(+) + NADH + H(+) [RHEA:18405]

Pathway: L-alanine degradation via dehydrogenase pathway (amino-acid degradation) in Mycolicibacterium frederiksbergense.
